Organism: Limosilactobacillus panis DSM 6035. Proteins placed by automatic annotation (unreviewed entries).

Sub-pathway: D-ribose 5-phosphate from beta-D-ribopyranose
Step 2 of 2: ribokinase (EC 2.7.1.15). Genes: rbsK (FD32_GL001277, A0A0R1XM38)
  D-ribose + ATP = D-ribose 5-phosphate + ADP + H(+) [RHEA:13697]

Pathway: D-ribose degradation (carbohydrate metabolism) in Limosilactobacillus panis DSM 6035.
